EMBL GEMs Intrasporangium chromatireducens Q5 1: Threonine and Lysine Metabolism
Organism: Intrasporangium chromatireducens Q5 1
13 reactions and 18 genes.
The model file names no subsystems; reactions are grouped by the subsystem or pathway that their identifiers have in BiGG, VMH, KEGG or MetaCyc, so a group may be only a fragment of its pathway.

1. Aspartate kinase, EC 2.7.2.4
   L-Aspartate + ATP <=> 4-Phospho-L-aspartate + ADP  (cytosol)
   Genes: WP_034718392.1

2. Aspartate-semialdehyde dehydrogenase, EC 1.2.1.11
   L-Aspartate 4-semialdehyde + NADP+ + Phosphate <=> 4-Phospho-L-aspartate + H+ + NADPH  (cytosol)
   Genes: WP_034718109.1

3. L-allo-threonine dehydrogenase, EC 1.1.1.381
   L-Allo-threonine + NADP+ <=> L-2-Amino-3-oxobutanoate + H+ + NADPH  (cytosol)
   Genes: WP_034722560.1

4. Homoserine dehydrogenase (NADPH), EC 1.1.1.3
   L-Homoserine + NADP+ <=> L-Aspartate 4-semialdehyde + H+ + NADPH  (cytosol)
   Genes: WP_034716470.1

5. Dihydrodipicolinate synthase
   L-Aspartate 4-semialdehyde + Pyruvate => 2,3-Dihydrodipicolinate + H+ + 2 H2O  (cytosol)
   Genes: WP_034714206.1 or WP_034714830.1

6. Dihydrodipicolinate reductase (NADPH), EC 1.3.1.26
   2,3-Dihydrodipicolinate + H+ + NADPH => NADP+ + 2,3,4,5-Tetrahydrodipicolinate  (cytosol)
   Genes: WP_051518277.1

7. Tetrahydrodipicolinate succinylase, EC 2.3.1.117
   H2O + Succinyl-CoA + 2,3,4,5-Tetrahydrodipicolinate => CoA + N-Succinyl-2-L-amino-6-oxoheptanedioate  (cytosol)
   Genes: WP_034712675.1 or WP_081793299.1

8. Succinyldiaminopimelate transaminase, EC 2.6.1.17
   2-Oxoglutarate + N-Succinyl-LL-2,6-diaminoheptanedioate <=> L-Glutamate + N-Succinyl-2-L-amino-6-oxoheptanedioate  (cytosol)
   Genes: WP_034712669.1 or WP_034716057.1

9. Homoserine kinase, EC 2.7.1.39
   ATP + L-Homoserine => ADP + H+ + O-Phospho-L-homoserine  (cytosol)
   Genes: WP_034716474.1

10. Threonine synthase, EC 4.2.3.1
   H2O + O-Phospho-L-homoserine => Phosphate + L-Threonine  (cytosol)
   Genes: WP_034714490.1 or WP_034716472.1

11. Succinyl-diaminopimelate desuccinylase, EC 3.5.1.18
   H2O + N-Succinyl-LL-2,6-diaminoheptanedioate => LL-2,6-Diaminoheptanedioate + Succinate  (cytosol)
   Genes: WP_034712020.1 or WP_034712677.1

12. Diaminopimelate epimerase, EC 5.1.1.7
   LL-2,6-Diaminoheptanedioate <=> Meso-2,6-Diaminoheptanedioate  (cytosol)
   Genes: WP_034717486.1

13. Diaminopimelate decarboxylase, EC 4.1.1.20
   Meso-2,6-Diaminoheptanedioate + H+ => CO2 + L-Lysine  (cytosol)
   Genes: WP_034716468.1